One subsystem of Gut microbiome atlas model msp_1374, a genome-scale metabolic model of unclassified Clostridiales 2 (metagenomic species pangenome msp_1374): 5 reactions.
The model file names no subsystems; reactions are grouped by the subsystem or pathway that their identifiers have in BiGG, VMH, KEGG or MetaCyc, so a group may be only a fragment of its pathway.

1. Nalpha-(beta-alanyl)-L-histidine hydrolase, EC 3.4.13.3, 3.4.13.20
   H2O + Carnosine ⇌ beta-Alanine + L-Histidine  (cytosol)

2. beta-Alanyl-N(pai)-methyl-L-histidine hydrolase, EC 3.4.13.5, 3.4.13.20
   H2O + Anserine ⇌ beta-Alanine + 1-Methylhistidine  (cytosol)

3. L-Histidinol-phosphate phosphohydrolase, EC 3.1.3.15
   H2O + L-histidinol-phosphate → Phosphate + H+ + L-Histidinol  (cytosol)

4. D-erythro-1-(Imidazol-4-yl)glycerol 3-phosphate hydro-lyase, EC 4.2.1.19
   D-erythro-imidazol-glycerol-phosphate → H2O + imidazole acetol-phosphate  (cytosol)

5. N-Methylhistamine:oxygen oxidoreductase (deaminating), EC 1.4.3.4
   H2O + O2 + 3-Methylhistamine → NH3 + H2O2 + Methylimidazoleacetaldehyde  (cytosol)

Subsystem: Histidine metabolism